EMBL GEMs Sphingobacterium mizutaii DSM 11724: Lipids
Organism: Sphingobacterium mizutaii DSM 11724
6 reactions and 5 genes.
The model file names no subsystems; reactions are grouped by the subsystem or pathway that their identifiers have in BiGG, VMH, KEGG or MetaCyc, so a group may be only a fragment of its pathway.

1. Acetyl CoA C acyltransferase  decanoyl CoA, EC 2.3.1.16
   Acetyl-CoA + Decanoyl CoA ⇌ 3-Oxododecanoyl-CoA + CoA  (cytosol)
   Genes: CKW03_RS17065

2. Acetyl CoA C acyltransferase  dodecanoyl CoA
   Acetyl-CoA + Dodecanoyl CoA n C120CoA ⇌ 3-Oxotetradecanoyl-CoA + CoA  (cytosol)
   Genes: CKW03_RS17065

3. Acyl CoA dehydrogenase  2 methylbutnoyl CoA, EC 1.3.99.2
   O2 + 2 2-Methylbutanoyl-CoA → 2 H2O + 2 Trans-2-Methylbut-2-enoyl-CoA  (cytosol)
   Genes: CKW03_RS20150 or CKW03_RS17060

4. Acyl CoA dehydrogenase  decanoyl CoA, EC 1.1.1, 1.3.99.3
   NAD+ + Decanoyl CoA ⇌ Trans-Dec-2-enoyl-CoA + H+ + NADH  (cytosol)
   Genes: CKW03_RS20150 or CKW03_RS02020

5. Acyl CoA dehydrogenase  dodecanoyl CoA
   NAD+ + Dodecanoyl CoA n C120CoA ⇌ H+ + NADH + Trans Dodec 2 enoyl CoA  (cytosol)
   Genes: CKW03_RS20150 or CKW03_RS02020

6. 3 hydroxyacyl CoA dehydrogenase
   NAD+ + 3-Hydroxy-2-methylpropanoate → H+ + NADH + S Methylmalonate semialdehyde  (cytosol)
   Genes: CKW03_RS17075

Genes: CKW03_RS17065, CKW03_RS20150, CKW03_RS17060, CKW03_RS02020, CKW03_RS17075